Lipopolysaccharide biosynthesis in Shewanella maritima

Class: Bacterial outer membrane biogenesis. Proteins placed by automatic annotation (unreviewed entries).

Member: 3-deoxy-8-phosphooctulonate synthase (EC 2.5.1.55). Genes: kdsA (EXU30_05985, A0A411PFY3)
  D-arabinose 5-phosphate + phosphoenolpyruvate + H2O = 3-deoxy-alpha-D-manno-2-octulosonate-8-phosphate + phosphate [RHEA:14053]
Member: UDP-glucuronic acid oxidase (UDP-4-keto-hexauronic acid decarboxylating) (EC 1.1.1.305); UDP-4-amino-4-deoxy-L-arabinose formyltransferase (EC 2.1.2.13). Genes: arnA (EXU30_10565, A0A411PIC5)
  UDP-alpha-D-glucuronate + NAD(+) = UDP-beta-L-threo-pentopyranos-4-ulose + CO2 + NADH [RHEA:24702]
  UDP-4-amino-4-deoxy-beta-L-arabinose + (6R)-10-formyltetrahydrofolate = UDP-4-deoxy-4-formamido-beta-L-arabinose + (6S)-5,6,7,8-tetrahydrofolate + H(+) [RHEA:24706]
Member: undecaprenyl-phosphate 4-deoxy-4-formamido-L-arabinose transferase (EC 2.4.2.53). Genes: arnC (EXU30_10570, A0A411PHJ9)
  UDP-4-deoxy-4-formamido-beta-L-arabinose + di-trans,octa-cis-undecaprenyl phosphate = 4-deoxy-4-formamido-alpha-L-arabinopyranosyl di-trans,octa-cis-undecaprenyl phosphate + UDP [RHEA:27722]
Member: 4-deoxy-4-formamido-L-arabinose-phosphoundecaprenol deformylase (EC 3.5.1.n3). Genes: arnD (EXU30_10560, A0A411PHL5)
  4-deoxy-4-formamido-alpha-L-arabinopyranosyl di-trans,octa-cis-undecaprenyl phosphate + H2O = 4-amino-4-deoxy-alpha-L-arabinopyranosyl di-trans,octa-cis-undecaprenyl phosphate + formate [RHEA:27734]
Member: Kdo2-lipid IVA acyltransferase (EC 2.3.1.241). Genes: lpxL (EXU30_14260, A0A411PJL7)
  an alpha-Kdo-(2->4)-alpha-Kdo-(2->6)-lipid IVA + a fatty acyl-[ACP] = an alpha-Kdo-(2->4)-alpha-Kdo-(2->6)-(acyl)-lipid IVA + holo-[ACP] [RHEA:69396]
Other members. Genes: arnF (EXU30_10545, A0A411PHL2)
